2-deoxy-D-ribose 1-phosphate degradation in Ruthenibacterium lactatiformans

Class: Carbohydrate degradation. Proteins placed by automatic annotation (unreviewed entries).

Sub-pathway: D-glyceraldehyde 3-phosphate and acetaldehyde from 2-deoxy-alpha-D-ribose 1-phosphate
Step 2 of 2: deoxyribose-phosphate aldolase (EC 4.1.2.4). Genes: deoC (TQ39_07810, A0A0D8J1A4)
  2-deoxy-D-ribose 5-phosphate = D-glyceraldehyde 3-phosphate + acetaldehyde [RHEA:12821]
